Transport, Inner Membrane in Pantoea septica LMG 5345 (part 2 of 2)
Subsystem of EMBL GEMs Pantoea septica LMG 5345, a genome-scale metabolic model of Pantoea septica LMG 5345. It holds 273 reactions and 230 genes.
The model file names no subsystems; reactions are grouped by the subsystem or pathway that their identifiers have in BiGG, VMH, KEGG or MetaCyc, so a group may be only a fragment of its pathway.

reaction | equation | compartment | EC | gene rule | PMID
ILEt2rpp: L-isoleucine reversible transport via proton symport (periplasm) | H+ [periplasm] + L-Isoleucine [periplasm] ⇌ H+ [cytosol] + L-Isoleucine [cytosol] | several | - | WP_033788777.1 | -
INDOLEt2pp: Indole transport via proton symport, irreversible (periplasm) | H+ [cytosol] + Indole [cytosol] → H+ [periplasm] + Indole [periplasm] | several | - | WP_033788828.1 or (WP_084882042.1 and WP_084883984.1) or (WP_084882042.1 and WP_084883404.1 and WP_084883984.1) or (WP_084882042.1 and WP_084883404.1 and WP_084884413.1) | -
ISETACabcpp: Isethionate transport via ABC system (periplasm) | ATP [cytosol] + H2O [cytosol] + Isethionic acid [periplasm] → ADP [cytosol] + H+ [cytosol] + Isethionic acid [cytosol] + Phosphate [cytosol] | several | - | (WP_033789312.1 and WP_033792176.1 and WP_084884071.1) or (WP_033789312.1 and WP_084882051.1 and WP_084884071.1) or (WP_033789312.1 and WP_084884065.1 and WP_084884071.1) or (WP_084886155.1 and WP_084886158.1 and WP_084886160.1) | -
K2L4Aabcpp: KDO(2)-lipid IV A transport via ABC system (periplasm) | ATP [cytosol] + H2O [cytosol] + KDO(2)-lipid IV(A) [cytosol] → ADP [cytosol] + H+ [cytosol] + Phosphate [cytosol] + KDO(2)-lipid IV(A) [periplasm] | several | - | WP_033789275.1 or WP_084883967.1 | -
LALADGLUtpp: L-alanyl-D-glutamate transport in via proton symport (periplasm) | L-alanine-D-glutamate [periplasm] + H+ [periplasm] → L-alanine-D-glutamate [cytosol] + H+ [cytosol] | several | - | WP_033789869.1 | -
LALALGLUtpp: L-alanyl-L-glutamate transport in via proton symport (periplasm) | L-alanine-L-glutamate [periplasm] + H+ [periplasm] → L-alanine-L-glutamate [cytosol] + H+ [cytosol] | several | - | WP_033789869.1 | -
LEUabcpp: L-leucine transport via ABC system (periplasm) | ATP [cytosol] + H2O [cytosol] + L-Leucine [periplasm] → ADP [cytosol] + H+ [cytosol] + L-Leucine [cytosol] + Phosphate [cytosol] | several | - | (livF [WP_033753206_1] and livH [WP_033753535_1] and WP_033792646.1 and WP_084882218.1) or (WP_033792386.1 and WP_033792388.1 and WP_084883070.1 and WP_084883075.1) or (livF [WP_033753206_1] and FX113_RS01700 [WP_033753212_1] and livH [WP_033753535_1] and WP_033792646.1 and WP_084882218.1) or (WP_033791395.1 and WP_084883272.1 and WP_084883275.1 and WP_084883278.1 and WP_084883309.1) | -
LEUt2rpp: L-leucine reversible transport via proton symport (periplasm) | H+ [periplasm] + L-Leucine [periplasm] ⇌ H+ [cytosol] + L-Leucine [cytosol] | several | - | WP_033788777.1 | -
LIPOt2pp: Lipoate transport via proton symport (periplasm) | H+ [periplasm] + Lipoate [periplasm] → H+ [cytosol] + Lipoate [cytosol] | several | - | - | -
L_LACt2rpp: L-lactate reversible transport via proton symport (periplasm) | H+ [periplasm] + L-Lactate [periplasm] ⇌ H+ [cytosol] + L-Lactate [cytosol] | several | - | lldP [WP_033755975_1] or WP_051563634.1 | -
LYXt2pp: L-Lyxose transport via proton symport (periplasm) | H+ [periplasm] + L-Lyxose [periplasm] → H+ [cytosol] + L-Lyxose [cytosol] | several | - | WP_033790088.1 | -
MALDt2_2pp: D-Malate transport via proton symport (2 H) (periplasm) | 2 H+ [periplasm] + D-Malate [periplasm] → 2 H+ [cytosol] + D-Malate [cytosol] | several | - | WP_033793078.1 | -
MALt2_2pp: Malate transport via proton symport (2 H) (periplasm) | 2 H+ [periplasm] + L-Malate [periplasm] → 2 H+ [cytosol] + L-Malate [cytosol] | several | - | WP_033793078.1 | -
MALt2_3pp: Malate transport via proton symport (3 H) (periplasm) | 3 H+ [periplasm] + L-Malate [periplasm] → 3 H+ [cytosol] + L-Malate [cytosol] | several | - | WP_084885246.1 | -
MALTabcpp: Maltose transport via ABC system (periplasm) | ATP [cytosol] + H2O [cytosol] + Maltose [periplasm] → ADP [cytosol] + H+ [cytosol] + Maltose [cytosol] + Phosphate [cytosol] | several | 3.6.3.19 | malK [WP_033755647_1] and WP_081876085.1 and WP_084885375.1 and WP_084885377.1 | -
MALTHXabcpp: Maltohexaose transport via ABC system (periplasm) | ATP [cytosol] + H2O [cytosol] + Maltohexaose [periplasm] → ADP [cytosol] + H+ [cytosol] + Maltohexaose [cytosol] + Phosphate [cytosol] | several | - | malK [WP_033755647_1] and WP_081876085.1 and WP_084885375.1 and WP_084885377.1 | -
MALTPTabcpp: Maltopentaose transport via ABC system (periplasm) | ATP [cytosol] + H2O [cytosol] + Maltopentaose [periplasm] → ADP [cytosol] + H+ [cytosol] + Maltopentaose [cytosol] + Phosphate [cytosol] | several | - | malK [WP_033755647_1] and WP_081876085.1 and WP_084885375.1 and WP_084885377.1 | -
MALTTRabcpp: Maltotriose transport via ABC system (periplasm) | ATP [cytosol] + H2O [cytosol] + Maltotriose [periplasm] → ADP [cytosol] + H+ [cytosol] + Maltotriose [cytosol] + Phosphate [cytosol] | several | 3.6.3 | malK [WP_033755647_1] and WP_081876085.1 and WP_084885375.1 and WP_084885377.1 | -
MALTTTRabcpp: Maltotetraose transport via ABC system (periplasm) | ATP [cytosol] + H2O [cytosol] + Maltotetraose [periplasm] → ADP [cytosol] + H+ [cytosol] + Maltotetraose [cytosol] + Phosphate [cytosol] | several | 3.6.3 | malK [WP_033755647_1] and WP_081876085.1 and WP_084885375.1 and WP_084885377.1 | -
MAN6Pt6_2pp: Mannose-6-phosphate transport via phosphate antiport (periplasm) | 2 Phosphate [cytosol] + D-Mannose 6-phosphate [periplasm] → D-Mannose 6-phosphate [cytosol] + 2 Phosphate [periplasm] | several | - | - | -
MANGLYCptspp: 2-O-alpha-mannosyl-D-glycerate transport via PEP:Pyr PTS (periplasm) | Phosphoenolpyruvate [cytosol] + 2(alpha-D-Mannosyl)-D-glycerate [periplasm] → 2(alpha-D-Mannosyl-6-phosphate)-D-glycerate [cytosol] + Pyruvate [cytosol] | several | - | ptsH [WP_007889063_1] and ptsN [WP_033749262_1] and WP_033791740.1 | -
MANptspp: D-mannose transport via PEP:Pyr PTS (periplasm) | Phosphoenolpyruvate [cytosol] + D-Mannose [periplasm] → D-Mannose 6-phosphate [cytosol] + Pyruvate [cytosol] | several | - | (ptsH [WP_007889063_1] and WP_033791238.1 and WP_033791404.1 and WP_084882292.1) or (ptsH [WP_007889063_1] and WP_033791238.1 and WP_033791404.1 and WP_033791740.1 and WP_084882292.1) | -
MEOHtrpp: Methanol reversible transport via diffusion (periplasm) | Methanol [periplasm] ⇌ Methanol [cytosol] | several | - | none (spontaneous) | -
METabcpp: L-methionine transport via ABC system (periplasm) | ATP [cytosol] + H2O [cytosol] + L-Methionine [periplasm] → ADP [cytosol] + H+ [cytosol] + L-Methionine [cytosol] + Phosphate [cytosol] | several | - | (WP_033793588.1 and WP_033793589.1) or (WP_033793588.1 and WP_033793589.1 and WP_084885452.1) or (WP_033792386.1 and WP_033792388.1 and WP_084883070.1 and WP_084883075.1) | -
METSOX1abcpp: L-methionine S-oxide transport via ABC system (periplasm) | ATP [cytosol] + H2O [cytosol] + L-Methionine Sulfoxide [periplasm] → ADP [cytosol] + H+ [cytosol] + L-Methionine Sulfoxide [cytosol] + Phosphate [cytosol] | several | - | - | -
METSOX2abcpp: L-methionine R-oxide transport via ABC system (periplasm) | ATP [cytosol] + H2O [cytosol] + L-methionine-R-sulfoxide [periplasm] → ADP [cytosol] + H+ [cytosol] + L-methionine-R-sulfoxide [cytosol] + Phosphate [cytosol] | several | - | - | -
MMETt2pp: S-methylmethionine permease (periplasm) | H+ [periplasm] + S-Methyl-L-methionine [periplasm] → H+ [cytosol] + S-Methyl-L-methionine [cytosol] | several | - | WP_084885989.1 | -
MNLptspp: Mannitol transport via PEP:Pyr PTS (periplasm) | Phosphoenolpyruvate [cytosol] + D-Mannitol [periplasm] → D-Mannitol 1-phosphate [cytosol] + Pyruvate [cytosol] | several | - | (ptsH [WP_007889063_1] and WP_033792996.1) or (ptsH [WP_007889063_1] and WP_033791740.1 and WP_033792996.1) | -
MNt2pp: Manganese (Mn+2) transport in via proton symport (periplasm) | H+ [periplasm] + Mn2+ [periplasm] → H+ [cytosol] + Mn2+ [cytosol] | several | - | WP_033791719.1 | -
MSO3abcpp: Methanesulfonate transport via ABC system (periplasm) | ATP [cytosol] + H2O [cytosol] + Methanesulfonate [periplasm] → ADP [cytosol] + H+ [cytosol] + Methanesulfonate [cytosol] + Phosphate [cytosol] | several | - | (WP_033789312.1 and WP_033792176.1 and WP_084884071.1) or (WP_033789312.1 and WP_084882051.1 and WP_084884071.1) or (WP_033789312.1 and WP_084884065.1 and WP_084884071.1) | -
NACt1pp: Nicotinic acid transport via proton symport  periplasm | H+ [periplasm] + Nicotinate [periplasm] → H+ [cytosol] + Nicotinate [cytosol] | several | - | - | -
NMNPtpp: NMN permease (periplasm) | NMN [periplasm] → NMN [cytosol] | several | - | WP_033789040.1 | -
NO3abcpp: Nitrate transport via ABC system (periplasm) | ATP [cytosol] + H2O [cytosol] + Nitrate [periplasm] → ADP [cytosol] + H+ [cytosol] + Nitrate [cytosol] + Phosphate [cytosol] | several | 3.6.3.26 | WP_033789745.1 and WP_084881904.1 | -
OAAt2_2pp: Oxaloacetate transport via proton symport 2 H  periplasm | 2 H+ [periplasm] + Oxaloacetate [periplasm] → 2 H+ [cytosol] + Oxaloacetate [cytosol] | several | - | WP_033789190.1 or WP_033793078.1 | -
OROTt2_2pp: Orotate transport via proton symport (2 H) (periplasm) | 2 H+ [periplasm] + Orotate [periplasm] → 2 H+ [cytosol] + Orotate [cytosol] | several | - | WP_033793078.1 | -
PA120abcpp: Phosphatidate transport via ABC system (n-C12:0, periplasm) | ATP [cytosol] + H2O [cytosol] + 1,2-didodecanoyl-sn-glycerol 3-phosphate [cytosol] → ADP [cytosol] + H+ [cytosol] + Phosphate [cytosol] + 1,2-didodecanoyl-sn-glycerol 3-phosphate [periplasm] | several | - | WP_033789275.1 or WP_084883967.1 | -
PA140abcpp: Phosphatidate transport via ABC system (n-C14:0, periplasm) | ATP [cytosol] + H2O [cytosol] + 1,2-ditetradecanoyl-sn-glycerol 3-phosphate [cytosol] → ADP [cytosol] + H+ [cytosol] + Phosphate [cytosol] + 1,2-ditetradecanoyl-sn-glycerol 3-phosphate [periplasm] | several | - | WP_033789275.1 or WP_084883967.1 | -
PA141abcpp: Phosphatidate transport via ABC system (n-C14:1, periplasm) | ATP [cytosol] + H2O [cytosol] + 1,2-ditetradec-7-enoyl-sn-glycerol 3-phosphate [cytosol] → ADP [cytosol] + H+ [cytosol] + Phosphate [cytosol] + 1,2-ditetradec-7-enoyl-sn-glycerol 3-phosphate [periplasm] | several | - | WP_033789275.1 or WP_084883967.1 | -
PA160abcpp: Phosphatidate transport via ABC system (n-C16:0, periplasm) | ATP [cytosol] + H2O [cytosol] + 1,2-dihexadecanoyl-sn-glycerol 3-phosphate [cytosol] → ADP [cytosol] + H+ [cytosol] + Phosphate [cytosol] + 1,2-dihexadecanoyl-sn-glycerol 3-phosphate [periplasm] | several | - | WP_033789275.1 or WP_084883967.1 | -
PA161abcpp: Phosphatidate transport via ABC system (n-C16:1, periplasm) | ATP [cytosol] + H2O [cytosol] + 1,2-dihexadec-9-enoyl-sn-glycerol 3-phosphate [cytosol] → ADP [cytosol] + H+ [cytosol] + Phosphate [cytosol] + 1,2-dihexadec-9-enoyl-sn-glycerol 3-phosphate [periplasm] | several | - | WP_033789275.1 or WP_084883967.1 | -
PA180abcpp: Phosphatidate transport via ABC system (n-C18:0, periplasm) | ATP [cytosol] + H2O [cytosol] + 1,2-dioctadecanoyl-sn-glycerol 3-phosphate [cytosol] → ADP [cytosol] + H+ [cytosol] + Phosphate [cytosol] + 1,2-dioctadecanoyl-sn-glycerol 3-phosphate [periplasm] | several | - | WP_033789275.1 or WP_084883967.1 | -
PA181abcpp: Phosphatidate transport via ABC system (n-C18:1, periplasm) | ATP [cytosol] + H2O [cytosol] + 1,2-dioctadec-11-enoyl-sn-glycerol 3-phosphate [cytosol] → ADP [cytosol] + H+ [cytosol] + Phosphate [cytosol] + 1,2-dioctadec-11-enoyl-sn-glycerol 3-phosphate [periplasm] | several | - | WP_033789275.1 or WP_084883967.1 | -
PACt3: Phenylacetic acid transport via sodium symport MSF | Sodium [periplasm] + Phenylacetic acid [periplasm] ⇌ Sodium [cytosol] + Phenylacetic acid [cytosol] | several | - | - | -
PE120abcpp: Phosphatidylethanolamine transport via ABC system (n-C12:0, periplasm) | ATP [cytosol] + H2O [cytosol] + Phosphatidylethanolamine (didodecanoyl, n-C12:0) [cytosol] → ADP [cytosol] + H+ [cytosol] + Phosphate [cytosol] + Phosphatidylethanolamine (didodecanoyl, n-C12:0) [periplasm] | several | - | WP_033789275.1 or WP_084883967.1 | -
PE140abcpp: Phosphatidylethanolamine transport via ABC system (n-C14:0, periplasm) | ATP [cytosol] + H2O [cytosol] + Phosphatidylethanolamine (ditetradecanoyl, n-C14:0) [cytosol] → ADP [cytosol] + H+ [cytosol] + Phosphate [cytosol] + Phosphatidylethanolamine (ditetradecanoyl, n-C14:0) [periplasm] | several | - | WP_033789275.1 or WP_084883967.1 | -
PE141abcpp: Phosphatidylethanolamine transport via ABC system (n-C14:1, periplasm) | ATP [cytosol] + H2O [cytosol] + Phosphatidylethanolamine (ditetradec-7-enoyl, n-C14:1) [cytosol] → ADP [cytosol] + H+ [cytosol] + Phosphate [cytosol] + Phosphatidylethanolamine (ditetradec-7-enoyl, n-C14:1) [periplasm] | several | - | WP_033789275.1 or WP_084883967.1 | -
PE160abcpp: Phosphatidylethanolamine transport via ABC system (n-C16:0, periplasm) | ATP [cytosol] + H2O [cytosol] + Phosphatidylethanolamine (dihexadecanoyl, n-C16:0) [cytosol] → ADP [cytosol] + H+ [cytosol] + Phosphate [cytosol] + Phosphatidylethanolamine (dihexadecanoyl, n-C16:0) [periplasm] | several | - | WP_033789275.1 or WP_084883967.1 | -
PE161abcpp: Phosphatidylethanolamine transport via ABC system (n-C16:1, periplasm) | ATP [cytosol] + H2O [cytosol] + Phosphatidylethanolamine (dihexadec-9enoyl, n-C16:1) [cytosol] → ADP [cytosol] + H+ [cytosol] + Phosphate [cytosol] + Phosphatidylethanolamine (dihexadec-9enoyl, n-C16:1) [periplasm] | several | - | WP_033789275.1 or WP_084883967.1 | -
PE180abcpp: Phosphatidylethanolamine transport via ABC system (n-C18:0, periplasm) | ATP [cytosol] + H2O [cytosol] + Phosphatidylethanolamine (dioctadecanoyl, n-C18:0) [cytosol] → ADP [cytosol] + H+ [cytosol] + Phosphate [cytosol] + Phosphatidylethanolamine (dioctadecanoyl, n-C18:0) [periplasm] | several | - | WP_033789275.1 or WP_084883967.1 | -
PE181abcpp: Phosphatidylethanolamine transport via ABC system (n-C18:1, periplasm) | ATP [cytosol] + H2O [cytosol] + Phosphatidylethanolamine (dioctadec-11-enoyl, n-C18:1) [cytosol] → ADP [cytosol] + H+ [cytosol] + Phosphate [cytosol] + Phosphatidylethanolamine (dioctadec-11-enoyl, n-C18:1) [periplasm] | several | - | WP_033789275.1 or WP_084883967.1 | -
PG120abcpp: Phosphatidylglycerol transport via ABC system (n-C12:0, periplasm) | ATP [cytosol] + H2O [cytosol] + Phosphatidylglycerol (didodecanoyl, n-C12:0) [cytosol] → ADP [cytosol] + H+ [cytosol] + Phosphate [cytosol] + Phosphatidylglycerol (didodecanoyl, n-C12:0) [periplasm] | several | - | WP_033789275.1 or WP_084883967.1 | -
PG140abcpp: Phosphatidylglycerol transport via ABC system (n-C14:0, periplasm) | ATP [cytosol] + H2O [cytosol] + Phosphatidylglycerol (ditetradecanoyl, n-C14:0) [cytosol] → ADP [cytosol] + H+ [cytosol] + Phosphate [cytosol] + Phosphatidylglycerol (ditetradecanoyl, n-C14:0) [periplasm] | several | - | WP_033789275.1 or WP_084883967.1 | -
PG141abcpp: Phosphatidylglycerol transport via ABC system (n-C14:1, periplasm) | ATP [cytosol] + H2O [cytosol] + Phosphatidylglycerol (ditetradec-7-enoyl, n-C14:1) [cytosol] → ADP [cytosol] + H+ [cytosol] + Phosphate [cytosol] + Phosphatidylglycerol (ditetradec-7-enoyl, n-C14:1) [periplasm] | several | - | WP_033789275.1 or WP_084883967.1 | -
PG160abcpp: Phosphatidylglycerol transport via ABC system (n-C16:0, periplasm) | ATP [cytosol] + H2O [cytosol] + Phosphatidylglycerol (dihexadecanoyl, n-C16:0) [cytosol] → ADP [cytosol] + H+ [cytosol] + Phosphate [cytosol] + Phosphatidylglycerol (dihexadecanoyl, n-C16:0) [periplasm] | several | - | WP_033789275.1 or WP_084883967.1 | -
PG161abcpp: Phosphatidylglycerol transport via ABC system (n-C16:1, periplasm) | ATP [cytosol] + H2O [cytosol] + Phosphatidylglycerol (dihexadec-9-enoyl, n-C16:1) [cytosol] → ADP [cytosol] + H+ [cytosol] + Phosphate [cytosol] + Phosphatidylglycerol (dihexadec-9-enoyl, n-C16:1) [periplasm] | several | - | WP_033789275.1 or WP_084883967.1 | -
PG180abcpp: Phosphatidylglycerol transport via ABC system (n-C18:0, periplasm) | ATP [cytosol] + H2O [cytosol] + Phosphatidylglycerol (dioctadecanoyl, n-C18:0) [cytosol] → ADP [cytosol] + H+ [cytosol] + Phosphate [cytosol] + Phosphatidylglycerol (dioctadecanoyl, n-C18:0) [periplasm] | several | - | WP_033789275.1 or WP_084883967.1 | -
PG181abcpp: Phosphatidylglycerol transport via ABC system (n-C18:1, periplasm) | ATP [cytosol] + H2O [cytosol] + Phosphatidylglycerol (dioctadec-11-enoyl, n-C18:1) [cytosol] → ADP [cytosol] + H+ [cytosol] + Phosphate [cytosol] + Phosphatidylglycerol (dioctadec-11-enoyl, n-C18:1) [periplasm] | several | - | WP_033789275.1 or WP_084883967.1 | -
PGP120abcpp: Phosphatidylglycerophosphate transport via ABC system (n-C12:0, periplasm) | ATP [cytosol] + H2O [cytosol] + Phosphatidylglycerophosphate (didodecanoyl, n-C12:0) [cytosol] → ADP [cytosol] + H+ [cytosol] + Phosphate [cytosol] + Phosphatidylglycerophosphate (didodecanoyl, n-C12:0) [periplasm] | several | - | WP_033789275.1 or WP_084883967.1 | -
PGP140abcpp: Phosphatidylglycerophosphate transport via ABC system (n-C14:0, periplasm) | ATP [cytosol] + H2O [cytosol] + Phosphatidylglycerophosphate (ditetradecanoyl, n-C14:0) [cytosol] → ADP [cytosol] + H+ [cytosol] + Phosphate [cytosol] + Phosphatidylglycerophosphate (ditetradecanoyl, n-C14:0) [periplasm] | several | - | WP_033789275.1 or WP_084883967.1 | -
PGP141abcpp: Phosphatidylglycerophosphate transport via ABC system (n-C14:1, periplasm) | ATP [cytosol] + H2O [cytosol] + Phosphatidylglycerophosphate (ditetradec-7-enoyl, n-C14:1) [cytosol] → ADP [cytosol] + H+ [cytosol] + Phosphate [cytosol] + Phosphatidylglycerophosphate (ditetradec-7-enoyl, n-C14:1) [periplasm] | several | - | WP_033789275.1 or WP_084883967.1 | -
PGP160abcpp: Phosphatidylglycerophosphate transport via ABC system (n-C16:0, periplasm) | ATP [cytosol] + H2O [cytosol] + Phosphatidylglycerophosphate (dihexadecanoyl, n-C16:0) [cytosol] → ADP [cytosol] + H+ [cytosol] + Phosphate [cytosol] + Phosphatidylglycerophosphate (dihexadecanoyl, n-C16:0) [periplasm] | several | - | WP_033789275.1 or WP_084883967.1 | -
PGP161abcpp: Phosphatidylglycerophosphate transport via ABC system (n-C16:1, periplasm) | ATP [cytosol] + H2O [cytosol] + Phosphatidylglycerophosphate (dihexadec-9-enoyl, n-C16:1) [cytosol] → ADP [cytosol] + H+ [cytosol] + Phosphate [cytosol] + Phosphatidylglycerophosphate (dihexadec-9-enoyl, n-C16:1) [periplasm] | several | - | WP_033789275.1 or WP_084883967.1 | -
PGP180abcpp: Phosphatidylglycerophosphate transport via ABC system (n-C18:0, periplasm) | ATP [cytosol] + H2O [cytosol] + Phosphatidylglycerophosphate (dioctadecanoyl, n-C18:0) [cytosol] → ADP [cytosol] + H+ [cytosol] + Phosphate [cytosol] + Phosphatidylglycerophosphate (dioctadecanoyl, n-C18:0) [periplasm] | several | - | WP_033789275.1 or WP_084883967.1 | -
PGP181abcpp: Phosphatidylglycerophosphate transport via ABC system (n-C18:1, periplasm) | ATP [cytosol] + H2O [cytosol] + Phosphatidylglycerophosphate (dioctadec-11-enoyl, n-C18:1) [cytosol] → ADP [cytosol] + H+ [cytosol] + Phosphate [cytosol] + Phosphatidylglycerophosphate (dioctadec-11-enoyl, n-C18:1) [periplasm] | several | - | WP_033789275.1 or WP_084883967.1 | -
PHEt2rpp: L-phenylalanine reversible transport via proton symport (periplasm) | H+ [periplasm] + L-Phenylalanine [periplasm] ⇌ H+ [cytosol] + L-Phenylalanine [cytosol] | several | - | WP_033789108.1 or WP_033793508.1 or WP_048782282.1 | -
PNTOt4pp: Pantothenate sodium symporter (periplasm) | Sodium [periplasm] + (R)-Pantothenate [periplasm] → Sodium [cytosol] + (R)-Pantothenate [cytosol] | several | - | WP_033792383.1 | -
PPALtpp: Propanal transport via channel (periplasm) | Propanal [cytosol] ⇌ Propanal [periplasm] | several | - | - | -
PPAt4pp: Na+/Propionate symporter (periplasm) | Sodium [periplasm] + Propionate (n-C3:0) [periplasm] → Sodium [cytosol] + Propionate (n-C3:0) [cytosol] | several | - | - | -
PROabcpp: L-proline transport via ABC system (periplasm) | ATP [cytosol] + H2O [cytosol] + L-Proline [periplasm] → ADP [cytosol] + H+ [cytosol] + Phosphate [cytosol] + L-Proline [cytosol] | several | - | (osmW [WP_033747177_1] and WP_084882090.1 and WP_084882091.1) or (WP_033791929.1 and WP_033791931.1 and WP_084885985.1) or (WP_084882089.1 and WP_084882090.1 and WP_084882091.1) or (WP_033792386.1 and WP_033792388.1 and WP_084883070.1 and WP_084883075.1) | -
PROt2rpp: L-proline reversible transport via proton symport (periplasm) | H+ [periplasm] + L-Proline [periplasm] ⇌ H+ [cytosol] + L-Proline [cytosol] | several | - | proY [WP_033752747_1] or proP [WP_033753283_1] or WP_084881966.1 | -
PROGLYabcpp: L-Prolinylglycine (Pro-Gly) transport via ABC system (periplasm) | ATP [cytosol] + H2O [cytosol] + L-Prolinylglycine [periplasm] → ADP [cytosol] + H+ [cytosol] + Phosphate [cytosol] + L-Prolinylglycine [cytosol] | several | - | WP_033792814.1 and WP_033792815.1 and WP_033792816.1 and WP_033792817.1 and WP_084883632.1 | -
PTRCabcpp: Putrescine transport via ABC system (periplasm) | ATP [cytosol] + H2O [cytosol] + Putrescine [periplasm] → ADP [cytosol] + H+ [cytosol] + Phosphate [cytosol] + Putrescine [cytosol] | several | 3.6.3.31 | WP_084885296.1 or (potI [WP_033751365_1] and WP_033751368.1 and WP_033789231.1 and WP_033789232.1) or (WP_033789592.1 and WP_033789594.1 and WP_033789596.1 and WP_084881852.1) | -
PTRCt2pp: Putrescine transport in via proton symport | H+ [periplasm] + Putrescine [periplasm] → H+ [cytosol] + Putrescine [cytosol] | several | - | FX113_RS15310 [WP_033750099_1] | -
RIBabcpp: D-ribose transport via ABC system (periplasm) | ATP [cytosol] + H2O [cytosol] + D-Ribose [periplasm] → ADP [cytosol] + H+ [cytosol] + Phosphate [cytosol] + D-Ribose [cytosol] | several | 3.6.3.17 | WP_084881910.1 or (rbsB [WP_033755347_1] and rbsC [WP_033755349_1] and WP_033792938.1 and WP_033792940.1) or (WP_033789757.1 and WP_033792940.1 and WP_084881876.1 and WP_084883260.1) or (WP_033789909.1 and WP_033789912.1 and WP_033789913.1 and WP_084882024.1) | -
RMNtpp: L-rhamnose transport via proton symport (periplasm) | H+ [periplasm] + L-Rhamnose [periplasm] → H+ [cytosol] + L-Rhamnose [cytosol] | several | - | WP_033790088.1 | -
SALCHS4abcpp: Salmochelin S4 transport via ABC system periplasm | ATP [cytosol] + H2O [cytosol] + Salmochelin-S4 [cytosol] → ADP [cytosol] + H+ [cytosol] + Phosphate [cytosol] + Salmochelin-S4 [periplasm] | several | - | WP_084882126.1 | -
SERt2rpp: L-serine reversible transport via proton symport (periplasm) | H+ [periplasm] + L-Serine [periplasm] ⇌ H+ [cytosol] + L-Serine [cytosol] | several | - | WP_033788890.1 | -
SERt4pp: L-serine via sodium symport (periplasm) | Sodium [periplasm] + L-Serine [periplasm] → Sodium [cytosol] + L-Serine [cytosol] | several | - | WP_033792286.1 | -
SKMt2pp: Shikimate transport in via proton symport (periplasm) | H+ [periplasm] + Shikimate [periplasm] → H+ [cytosol] + Shikimate [cytosol] | several | - | WP_084884738.1 | -
SUCptspp: Sucrose transport via PEP:Pyr  (periplasm) | Phosphoenolpyruvate [cytosol] + Sucrose [periplasm] → Pyruvate [cytosol] + Sucrose 6-phosphate [cytosol] | several | - | WP_033792455.1 | -
SULFACabcpp: Sulfoacetate transport via ABC system (periplasm) | ATP [cytosol] + H2O [cytosol] + Sulfoacetate [periplasm] → ADP [cytosol] + H+ [cytosol] + Phosphate [cytosol] + Sulfoacetate [cytosol] | several | - | (WP_033789312.1 and WP_084882051.1 and WP_084884071.1) or (WP_033789312.1 and WP_084884065.1 and WP_084884071.1) | -
TARTRDtpp: D Tartrate facilitated transport periplasm | D-tartrate [periplasm] ⇌ D-tartrate [cytosol] | several | - | - | -
TAURabcpp: Taurine transport via ABC system (periplasm) | ATP [cytosol] + H2O [cytosol] + Taurine [periplasm] → ADP [cytosol] + H+ [cytosol] + Phosphate [cytosol] + Taurine [cytosol] | several | 3.6.3.36 | (WP_033789312.1 and WP_033792176.1 and WP_084884071.1) or (WP_084886155.1 and WP_084886158.1 and WP_084886160.1) | -
THMabcpp: Thiamine transport via ABC system (periplasm) | ATP [cytosol] + H2O [cytosol] + Thiamin [periplasm] → ADP [cytosol] + H+ [cytosol] + Phosphate [cytosol] + Thiamin [cytosol] | several | - | WP_084881979.1 and WP_084881980.1 and WP_084881981.1 | -
THMDt2pp: Thymidine transport in via proton symport (periplasm) | H+ [periplasm] + Thymidine [periplasm] ⇌ H+ [cytosol] + Thymidine [cytosol] | several | - | WP_033791720.1 | -
THYMt3pp: Thymine transport out via proton antiport (periplasm) | Thymine [cytosol] + H+ [periplasm] → H+ [cytosol] + Thymine [periplasm] | several | - | - | -
TRPt2rpp: L-tryptophan reversible transport via proton symport (periplasm) | H+ [periplasm] + L-Tryptophan [periplasm] ⇌ H+ [cytosol] + L-Tryptophan [cytosol] | several | - | WP_033793508.1 or WP_048782282.1 | -
TYRt2rpp: L-tyrosine reversible transport via proton symport (periplasm) | H+ [periplasm] + L-Tyrosine [periplasm] ⇌ H+ [cytosol] + L-Tyrosine [cytosol] | several | - | WP_033789108.1 or WP_033793508.1 or WP_048782282.1 | -
UHBZ1t_pp: UHBZ1t LPAREN pp RPAREN | H+ [periplasm] + 4-Hydroxybenzoate [periplasm] ⇌ 4-Hydroxybenzoate [cytosol] + H+ [cytosol] | several | - | WP_084882111.1 | -
URAt2pp: Uracil transport in via proton symport (periplasm) | H+ [periplasm] + Uracil [periplasm] → H+ [cytosol] + Uracil [cytosol] | several | - | WP_033789393.1 or WP_084884829.1 | -
UREAtpp: Urea transport via facilitate diffusion (periplasm) | Urea [periplasm] ⇌ Urea [cytosol] | several | - | FX113_RS03500 [WP_033754419_1] | -
URIt2pp: Uridine transport in via proton symport (periplasm) | H+ [periplasm] + Uridine [periplasm] ⇌ H+ [cytosol] + Uridine [cytosol] | several | - | WP_033791720.1 | -
VALabcpp: L-valine transport via ABC system (periplasm) | ATP [cytosol] + H2O [cytosol] + L-Valine [periplasm] → ADP [cytosol] + H+ [cytosol] + Phosphate [cytosol] + L-Valine [cytosol] | several | - | (WP_033792386.1 and WP_033792388.1 and WP_084883070.1 and WP_084883075.1) or (livF [WP_033753206_1] and FX113_RS01700 [WP_033753212_1] and livH [WP_033753535_1] and WP_033792646.1 and WP_084882218.1) or (WP_033791395.1 and WP_084883272.1 and WP_084883275.1 and WP_084883278.1 and WP_084883309.1) | -
VALt2rpp: L-valine reversible transport via proton symport (periplasm) | H+ [periplasm] + L-Valine [periplasm] ⇌ H+ [cytosol] + L-Valine [cytosol] | several | - | WP_033788777.1 | -
XANt2pp: Xanthine transport in via proton symport (periplasm) | H+ [periplasm] + Xanthine [periplasm] → H+ [cytosol] + Xanthine [cytosol] | several | - | WP_084883543.1 | -
XYLabcpp: D-xylose transport via ABC system (periplasm) | ATP [cytosol] + H2O [cytosol] + D-Xylose [periplasm] → ADP [cytosol] + H+ [cytosol] + Phosphate [cytosol] + D-Xylose [cytosol] | several | - | WP_033755515.1 and WP_084884272.1 and WP_084884275.1 | -
XYLt2pp: D-xylose transport in via proton symport (periplasm) | H+ [periplasm] + D-Xylose [periplasm] → H+ [cytosol] + D-Xylose [cytosol] | several | - | WP_033789931.1 | -
ARBabcpp: L-arabinose transport via ABC system (periplasm) | ATP [cytosol] + H2O [cytosol] + L-Arabinose [periplasm] → ADP [cytosol] + L-Arabinose [cytosol] + H+ [cytosol] + Phosphate [cytosol] | several | 3.6.3.17 | WP_033747366.1 and WP_033789918.1 and WP_084882028.1 | -
ARBt2rpp: L-arabinose transport via proton symport (periplasm) | L-Arabinose [periplasm] + H+ [periplasm] ⇌ L-Arabinose [cytosol] + H+ [cytosol] | several | - | WP_084882236.1 | -
ARBt3ipp: L-arabinose transport via proton antiport (periplasm) | L-Arabinose [cytosol] + H+ [periplasm] → H+ [cytosol] + L-Arabinose [periplasm] | several | - | WP_033790072.1 | -
ARGabcpp: L-arginine transport via ABC system (periplasm) | ATP [cytosol] + H2O [cytosol] + L-Arginine [periplasm] → ADP [cytosol] + L-Arginine [cytosol] + H+ [cytosol] + Phosphate [cytosol] | several | 3.6.3.21 | (WP_033788903.1 and WP_084884359.1) or (WP_033791655.1 and WP_033791656.1 and WP_084882505.1) or (WP_033789238.1 and WP_033789241.1 and WP_071997391.1 and WP_084884803.1) or (WP_033791655.1 and WP_033791656.1 and WP_033791657.1 and WP_084882505.1) or (WP_033791655.1 and WP_033791656.1 and WP_084882505.1 and WP_084883091.1) or (WP_033792386.1 and WP_033792388.1 and WP_084883070.1 and WP_084883075.1) or (WP_033789238.1 and WP_033789241.1 and WP_071997391.1 and WP_084884800.1 and WP_084884803.1) | -
ARGORNt7pp: Arginine/ornithine antiporter (periplasm) | Ornithine [cytosol] + L-Arginine [periplasm] ⇌ L-Arginine [cytosol] + Ornithine [periplasm] | several | - | WP_033790123.1 | -
ARGt3pp: L-arginine transport out via proton antiport (cytoplasm to periplasm) | L-Arginine [cytosol] + H+ [periplasm] → H+ [cytosol] + L-Arginine [periplasm] | several | - | WP_033792114.1 | -
ORNabcpp: Ornithine transport via ABC system (periplasm) | ATP [cytosol] + H2O [cytosol] + Ornithine [periplasm] → ADP [cytosol] + H+ [cytosol] + Ornithine [cytosol] + Phosphate [cytosol] | several | 3.6.3.21 | (WP_033791655.1 and WP_033791656.1 and WP_084882505.1) or (WP_033791655.1 and WP_033791656.1 and WP_033791657.1 and WP_084882505.1) or (WP_033791655.1 and WP_033791656.1 and WP_084882505.1 and WP_084883091.1) | -
CADVtpp: Lysine/Cadaverine antiporter (periplasm) | 1,5-Diaminopentane [cytosol] + H+ [periplasm] + L-Lysine [periplasm] → H+ [cytosol] + L-Lysine [cytosol] + 1,5-Diaminopentane [periplasm] | several | - | - | -
LYSt3pp: L-lysine transport out via proton antiport (cytoplasm to periplasm) | L-Lysine [cytosol] + H+ [periplasm] → H+ [cytosol] + L-Lysine [periplasm] | several | - | WP_033792114.1 or WP_084882330.1 | -
LYSabcpp: L-lysine transport via ABC system (periplasm) | ATP [cytosol] + H2O [cytosol] + L-Lysine [periplasm] → ADP [cytosol] + H+ [cytosol] + L-Lysine [cytosol] + Phosphate [cytosol] | several | 3.6.3.21 | (WP_033788903.1 and WP_084884359.1) or (WP_033791655.1 and WP_033791656.1 and WP_084882505.1) or (WP_033790279.1 and WP_084884677.1 and WP_084884679.1 and WP_084884682.1) or (WP_033791655.1 and WP_033791656.1 and WP_033791657.1 and WP_084882505.1) or (WP_033791655.1 and WP_033791656.1 and WP_084882505.1 and WP_084883091.1) | -
LYSt2pp: L-lysine transport in via proton symport (periplasm) | H+ [periplasm] + L-Lysine [periplasm] → H+ [cytosol] + L-Lysine [cytosol] | several | - | WP_033791586.1 | -
CYSabc2pp: L-cysteine export via ABC system (cytoplasm to periplasm) | ATP [cytosol] + L-Cysteine [cytosol] + H2O [cytosol] → ADP [cytosol] + H+ [cytosol] + Phosphate [cytosol] + L-Cysteine [periplasm] | several | 3.6.3.21 | WP_084884813.1 and WP_084884816.1 | -
CYSabcpp: L-cysteine uptake via ABC system (periplasm) | ATP [cytosol] + H2O [cytosol] + L-Cysteine [periplasm] → ADP [cytosol] + L-Cysteine [cytosol] + H+ [cytosol] + Phosphate [cytosol] | several | 3.6.3.21 | tcyL [WP_033749769_1] and WP_033791338.1 and WP_033791339.1 | -
CYStpp: L-cysteine export via facilitated transport | L-Cysteine [cytosol] → L-Cysteine [periplasm] | several | - | WP_033793051.1 or WP_084886162.1 | -
DARBabcpp: D-arabinose transport via ABC system (periplasm) | ATP [cytosol] + H2O [cytosol] + D Arabinose [periplasm] → ADP [cytosol] + H+ [cytosol] + Phosphate [cytosol] + D Arabinose [cytosol] | several | - | (WP_033747366.1 and WP_033789918.1 and WP_033792607.1) or (WP_033747366.1 and WP_033789918.1 and WP_084882028.1) | -
DARBt3ipp: D-arabinose transport via proton antiport (periplasm) | H+ [periplasm] + D Arabinose [cytosol] → H+ [cytosol] + D Arabinose [periplasm] | several | - | WP_033790072.1 or WP_033793479.1 | -
DARBt2rpp: D-arabinose transport via proton symport (periplasm) | H+ [periplasm] + D Arabinose [periplasm] → H+ [cytosol] + D Arabinose [cytosol] | several | - | FX113_RS05335 [WP_033749344_1] or WP_084882236.1 | -
FORt2pp: Formate transport via proton symport (uptake only, periplasm) | Formate [periplasm] + H+ [periplasm] → Formate [cytosol] + H+ [cytosol] | several | - | WP_033751296.1 | -
FORtppi: Formate transport via diffusion (cytoplasm to periplasm) | Formate [cytosol] → Formate [periplasm] | several | - | WP_033751296.1 | -
OXFOt4pp: Oxalate:Formate antiporter (periplasm) | Formate [cytosol] + Oxalate [periplasm] ⇌ Oxalate [cytosol] + Formate [periplasm] | several | - | WP_084882893.1 | -
GTHRDabc2pp: Glutathione export via ABC system (cytoplasm to periplasm) | ATP [cytosol] + Reduced glutathione [cytosol] + H2O [cytosol] → ADP [cytosol] + H+ [cytosol] + Phosphate [cytosol] + Reduced glutathione [periplasm] | several | - | WP_084883970.1 or (WP_084884813.1 and WP_084884816.1) | -
GTHRDabcpp: Reduced glutathione via ABC system (periplasm) | ATP [cytosol] + H2O [cytosol] + Reduced glutathione [periplasm] → ADP [cytosol] + Reduced glutathione [cytosol] + H+ [cytosol] + Phosphate [cytosol] | several | - | gsiC [WP_033751407_1] and WP_033789216.1 and WP_084884782.1 and WP_084884784.1 | -
LCTSt3ipp: Lactose transport via proton aniport (periplasm) | Lactose [cytosol] + H+ [periplasm] → H+ [cytosol] + Lactose [periplasm] | several | - | WP_033790072.1 or WP_084881982.1 | -
LCTStpp: Lactose transport via proton symport (periplasm) | H+ [periplasm] + Lactose [periplasm] ⇌ H+ [cytosol] + Lactose [cytosol] | several | - | - | -
MELIBt2pp: Melibiose transport in via symport (periplasm) | H+ [periplasm] + Melibiose [periplasm] → H+ [cytosol] + Melibiose [cytosol] | several | - | WP_084881840.1 | -
MELIBt3ipp: Melibiose transport in via antiport (periplasm) | Melibiose [cytosol] + H+ [periplasm] → H+ [cytosol] + Melibiose [periplasm] | several | - | WP_033790072.1 | -
SPMDabcpp: Spermidine transport via ABC system (periplasm) | ATP [cytosol] + H2O [cytosol] + Spermidine [periplasm] → ADP [cytosol] + H+ [cytosol] + Phosphate [cytosol] + Spermidine [cytosol] | several | 3.6.3.31 | WP_033789592.1 and WP_033789594.1 and WP_033789596.1 and WP_084881852.1 | -
SPMDt3pp: Spermidine transport out via proton antiport (periplasm) | Spermidine [cytosol] + H+ [periplasm] → H+ [cytosol] + Spermidine [periplasm] | several | - | (WP_004108688.1 and WP_033790043.1) or (WP_033790043.1 and WP_084881921.1) | -
THRabcpp: L-threonine transport via ABC system (periplasm) | ATP [cytosol] + H2O [cytosol] + L-Threonine [periplasm] → ADP [cytosol] + H+ [cytosol] + Phosphate [cytosol] + L-Threonine [cytosol] | several | - | livF [WP_033753206_1] and FX113_RS01700 [WP_033753212_1] and livH [WP_033753535_1] and WP_033792646.1 and WP_084882218.1 | -
THRt2pp: L-threonine efflux transport via proton antiport (periplasm) | L-Threonine [cytosol] + H+ [periplasm] → H+ [cytosol] + L-Threonine [periplasm] | several | - | WP_033789190.1 or WP_033793115.1 | -
THRt4pp: L-threonine  via sodium symport (periplasm) | Sodium [periplasm] + L-Threonine [periplasm] → Sodium [cytosol] + L-Threonine [cytosol] | several | - | WP_033792286.1 | -